Organism: Mycobacterium celatum. Proteins placed by automatic annotation (unreviewed entries).

Sub-pathway: ppGpp from GTP
Step 1 of 2: GTP diphosphokinase (EC 2.7.6.5). Genes: AWB95_07755 (A0A1X1RTD6)
  GTP + ATP = guanosine 3'-diphosphate 5'-triphosphate + AMP [RHEA:22088]

Pathway: ppGpp biosynthesis (purine metabolism) in Mycobacterium celatum.
